Protein ubiquitination in Acromyrmex insinuator

Class: Protein modification. Proteins placed by automatic annotation (unreviewed entries).

Member: non-specific serine/threonine protein kinase (EC 2.7.11.1). Genes: Mahj (G6Z75_0001582, A0A836JKC4)
  L-threonyl-[protein] + ATP = O-phospho-L-threonyl-[protein] + ADP + H(+) [RHEA:46608]
  L-seryl-[protein] + ATP = O-phospho-L-seryl-[protein] + ADP + H(+) [RHEA:17989]
Other members. Genes: Fsn (G6Z75_0007401, A0A836E281), Rnf41 (G6Z75_0007932, A0A836E3J3), Cbll1 (G6Z75_0006793, A0A836EGM3), Fbxo43 (G6Z75_0012704, A0A836EHK0), Rnf146 (G6Z75_0005751, A0A836EJK5), Ube4b (G6Z75_0010099, A0A836ELA0), Ube4a (G6Z75_0007922, A0A836EP93), Rad18 (G6Z75_0010690, A0A836EQ46), Ipp (G6Z75_0010881, A0A836ER52), Nedd4_1 (G6Z75_0007704, A0A836ERF8), Hectd1 (G6Z75_0003151, A0A836ES18), Smurf (G6Z75_0013800, A0A836EW99), Ubr2 (G6Z75_0012287, A0A836EY68), Prkn (G6Z75_0006748, A0A836EYK0), Fbxo32 (G6Z75_0011862, A0A836EYP3), Uba1 (G6Z75_0009426, A0A836EZ96), Hecw2 (G6Z75_0008218, A0A836EZY1), Ubr3 (G6Z75_0011402, A0A836F056), Keap1 (G6Z75_0003004, A0A836F1R2), Dbo (G6Z75_0011220, A0A836F3A8), Trip12 (G6Z75_0013287, A0A836F7E2), Rnf185 (G6Z75_0008231, A0A836F924), Prpf19 (G6Z75_0008261, A0A836F940), Sip3 (G6Z75_0006424, A0A836FA99), Klhl5 (G6Z75_0007999, A0A836FC63), Huwe1 (G6Z75_0002788, A0A836J6L2), Mylip (G6Z75_0011067, A0A836J8X5), Mib2 (G6Z75_0001002, A0A836JBU7), Cblb (G6Z75_0003865, A0A836JE80), Dx (G6Z75_0011342, A0A836JEM7), Siah1 (G6Z75_0012877, A0A836JEV7), Mib1_1 (G6Z75_0014526, A0A836JFC0), Ltn1 (G6Z75_0005477, A0A836JGM6), Klhl10_1 (G6Z75_0008895, A0A836JGR3), Herc2 (G6Z75_0013415, A0A836JHT1), Su(dx) (G6Z75_0008308, A0A836JIM4), Uhrf1 (G6Z75_0002941, A0A836JKS7), Rnf2 (G6Z75_0002920, A0A836JKV8), Bre1 (G6Z75_0012046, A0A836JLF4), Kel (G6Z75_0002237, A0A836JLQ0), Crbn (G6Z75_0002553, A0A836JNT9)
